Transport, extracellular in Azorhizobium caulinodans ORS 571
Subsystem of EMBL GEMs Azorhizobium caulinodans ORS 571, a genome-scale metabolic model of Azorhizobium caulinodans ORS 571. It holds 30 reactions and 16 genes.
The model file names no subsystems; reactions are grouped by the subsystem or pathway that their identifiers have in BiGG, VMH, KEGG or MetaCyc, so a group may be only a fragment of its pathway.

- Acetaldehyde [extracellular space] <-> Acetaldehyde [cytosol]. Acetaldehyde reversible transport, spontaneous (no gene).
- Adenine [extracellular space] + H+ [extracellular space] -> Adenine [cytosol] + H+ [cytosol]. Adenine transport in via proton symport, encoded by WP_012168670.1.
- 2-Oxoglutarate [extracellular space] + H+ [extracellular space] <-> 2-Oxoglutarate [cytosol] + H+ [cytosol]. 2 oxoglutarate reversible transport via symport, encoded by WP_043879901.1.
- L-Aspartate [extracellular space] + 2 H+ [extracellular space] -> L-Aspartate [cytosol] + 2 H+ [cytosol]. Aspartate transport via proton symport (2 H), encoded by WP_012171538.1.
- Benzoate [extracellular space] <-> Benzoate [cytosol]. Benzoate transport (diffusion), spontaneous (no gene).
- CO2 [extracellular space] <-> CO2 [cytosol]. CO2 transporter via diffusion, spontaneous (no gene).
- H+ [extracellular space] + D-Lactate [extracellular space] <-> H+ [cytosol] + D-Lactate [cytosol]. D lactate transport via proton symport, encoded by WP_012172771.1.
- Fumarate [extracellular space] + 2 H+ [extracellular space] -> Fumarate [cytosol] + 2 H+ [cytosol]. Fumarate transport via proton symport (2 H), encoded by WP_012171538.1.
- D-Glucose [extracellular space] + H+ [extracellular space] -> D-Glucose [cytosol] + H+ [cytosol]. D-glucose transport in via proton symport, encoded by WP_012169786.1.
- D-Glyceraldehyde [extracellular space] <-> D-Glyceraldehyde [cytosol]. Glyceraldehyde facilitated diffusion, encoded by WP_012171235.1.
- Glycolate [extracellular space] + H+ [extracellular space] <-> Glycolate [cytosol] + H+ [cytosol]. Glycolate transport via proton symport, reversible, encoded by WP_012172771.1.
- Glycerol [cytosol] <-> Glycerol [extracellular space]. Glycerol transport via channel, encoded by WP_012171235.1.
- Guanine [extracellular space] + H+ [extracellular space] -> Guanine [cytosol] + H+ [cytosol]. Guanine reversible transport via proton symport, encoded by WP_012168670.1.
- H2O [extracellular space] <-> H2O [cytosol]. H2O transport via diffusion, spontaneous (no gene).
- Hydrogen sulfide [extracellular space] <-> Hydrogen sulfide [cytosol]. H2St, spontaneous (no gene).
- H+ [extracellular space] + Potassium [extracellular space] -> H+ [cytosol] + Potassium [cytosol]. Potassium reversible transport  via proton symport, encoded by WP_012172545.1 or WP_043878696.1.
- H+ [extracellular space] + Lactose [extracellular space] <-> H+ [cytosol] + Lactose [cytosol]. Lactose transport via proton symport, no gene assigned.
- H+ [extracellular space] + L-Lactate [extracellular space] <-> H+ [cytosol] + L-Lactate [cytosol]. L lactate reversible transport via proton symport, encoded by WP_012171748.1 or WP_012172771.1.
- H+ [extracellular space] + L-Lysine [extracellular space] -> H+ [cytosol] + L-Lysine [cytosol]. L lysine reversible transport via proton symport, encoded by WP_012169898.1.
- 2 H+ [extracellular space] + L-Malate [extracellular space] -> 2 H+ [cytosol] + L-Malate [cytosol]. Malate transport via proton symport (2 H), encoded by WP_012171538.1.
- Sodium [cytosol] + H+ [extracellular space] -> H+ [cytosol] + Sodium [extracellular space]. Sodium proton antiporter  HNA is 11, encoded by WP_012169875.1.
- Ammonium [extracellular space] <-> Ammonium [cytosol]. Ammonia reversible transport, encoded by WP_012172746.1 (can also be spontaneous).
- Nitric oxide [extracellular space] <-> Nitric oxide [cytosol]. NO transport (diffusion), no gene assigned.
- O2 [extracellular space] <-> O2 [cytosol]. O2 transport  diffusion, spontaneous (no gene).
- H+ [extracellular space] + Phosphate [extracellular space] <-> H+ [cytosol] + Phosphate [cytosol]. Phosphate reversible transport via symport, encoded by WP_052286117.1.
- H+ [extracellular space] + L-Proline [extracellular space] <-> H+ [cytosol] + L-Proline [cytosol]. L proline reversible transport via proton symport, encoded by WP_012169553.1 or WP_012170017.1.
- H+ [extracellular space] + Pyruvate [extracellular space] <-> H+ [cytosol] + Pyruvate [cytosol]. Pyruvate transport in via proton symport, encoded by WP_012171748.1.
- 2 H+ [extracellular space] + Succinate [extracellular space] -> 2 H+ [cytosol] + Succinate [cytosol]. Succinate transport via proton symport (2 H), encoded by WP_012171538.1.
- H+ [extracellular space] + Succinate [extracellular space] <-> H+ [cytosol] + Succinate [cytosol]. Succinate transport via proton symport, encoded by WP_043879009.1 or WP_043879901.1.
- Urea [extracellular space] <-> Urea [cytosol]. Urea transport via facilitate diffusion, encoded by WP_012171235.1.